Molybdopterin biosynthesis in Cesiribacter andamanensis AMV16

Class: Cofactor biosynthesis. Proteins placed by automatic annotation (unreviewed entries).

Member: molybdopterin adenylyltransferase (EC 2.7.7.75). Genes: moaC (ADICEAN_01196, M7NPN3)
  molybdopterin + ATP + H(+) = adenylyl-molybdopterin + diphosphate [RHEA:31331]
Member: molybdopterin molybdotransferase (EC 2.10.1.1). Genes: moeA (ADICEAN_01190, M7NZ88)
  adenylyl-molybdopterin + molybdate = Mo-molybdopterin + AMP + H(+) [RHEA:35047]
Member: GTP 3',8-cyclase (EC 4.1.99.22). Genes: moaA_2 (ADICEAN_01189, M7N4S7)
  GTP + AH2 + S-adenosyl-L-methionine = (8S)-3',8-cyclo-7,8-dihydroguanosine 5'-triphosphate + 5'-deoxyadenosine + L-methionine + A + H(+) [RHEA:49576]
